RNA polymerase - Mandrillus leucophaeus (drill)
KEGG pathway mleu03020
Organism: Mandrillus leucophaeus (drill) (Eukaryotes > Animals > Mammals > Primates)
Genes are placed on KEGG's reference pathway by orthology. The organism may not use every step.
Class: Genetic Information Processing > Transcription

Genes:
* POLR1A (105532824): DNA-directed RNA polymerase I subunit RPA1 [K02999; EC 2.7.7.6]
* POLR1H (105554857): DNA-directed RNA polymerase I subunit RPA12 [K03000]
* POLR1B (105530459): DNA-directed RNA polymerase I subunit RPA2 [K03002; EC 2.7.7.6]
* POLR1F (105534963): DNA-directed RNA polymerase I subunit RPA43 [K03004]
* POLR1E (105532046): DNA-directed RNA polymerase I subunit RPA49 [K03005]
* POLR2A (105549965): DNA-directed RNA polymerase II subunit RPB1 [K03006; EC 2.7.7.6]
* POLR2J (105532901): DNA-directed RNA polymerase II subunit RPB11 [K03008]
* POLR2K (105529559): DNA-directed RNA polymerases I, II, and III subunit RPABC4 [K03009]
* POLR2B (105552713): DNA-directed RNA polymerase II subunit RPB2 [K03010; EC 2.7.7.6]
* POLR2C (105533394): DNA-directed RNA polymerase II subunit RPB3 [K03011]
* POLR2D (105540003): DNA-directed RNA polymerase II subunit RPB4 [K03012]
* POLR2E (105551982): DNA-directed RNA polymerases I, II, and III subunit RPABC1 [K03013]
* POLR2F (105538887): DNA-directed RNA polymerases I, II, and III subunit RPABC2 [K03014]
* POLR2G (105549056): DNA-directed RNA polymerase II subunit RPB7 [K03015]
* POLR2H (105541019): DNA-directed RNA polymerases I, II, and III subunit RPABC3 [K03016]
* POLR2I (105543061): DNA-directed RNA polymerase II subunit RPB9 [K03017]
* POLR3A (105535744): DNA-directed RNA polymerase III subunit RPC1 [K03018; EC 2.7.7.6]
* POLR3K (105529677): DNA-directed RNA polymerase III subunit RPC11 [K03019]
* 105553806: DNA-directed RNA polymerases I and III subunit RPAC2 [K03020]
* POLR3B (105536230): DNA-directed RNA polymerase III subunit RPC2 [K03021; EC 2.7.7.6]
* POLR3H (105539010): DNA-directed RNA polymerase III subunit RPC8 [K03022]
* POLR3C (105550287): DNA-directed RNA polymerase III subunit RPC3 [K03023]
* POLR3G (105538211): DNA-directed RNA polymerase III subunit RPC7 [K03024]
* POLR3GL (105550275): DNA-directed RNA polymerase III subunit RPC7 [K03024]
* POLR3F (105539299): DNA-directed RNA polymerase III subunit RPC6 [K03025]
* POLR3D (105531009): DNA-directed RNA polymerase III subunit RPC4 [K03026]
* POLR1C (105544339): DNA-directed RNA polymerases I and III subunit RPAC1 [K03027]
* POLR3E (105545130): DNA-directed RNA polymerase III subunit RPC5 [K14721]
* POLR2M (105541900): DNA-directed RNA polymerase II subunit GRINL1A [K21987]
* CRCP (105548719): DNA-directed RNA polymerase III subunit RPC9 [K25304]
* POLR1G (105535858): DNA-directed RNA polymerase I subunit RPA34 [K25436]
